Nucleotide metabolism

Organism: Vigna unguiculata
Source: Plant Reactome R-VUN-5655149; GO: nucleotide metabolic process (GO:0009117)

Inferred computationally, by protein orthology, from the curated rice pathway; names of forms and residue numbers follow that pathway's proteins.

Part of: Metabolism and regulation
Child pathways:
- PRPP biosynthesis I
- Ureide biosynthesis

Members (sub-pathways included) (9): IMPDH, Vigun02g080800.v1.2, Vigun03g059500.v1.2, Vigun05g262600.v1.2, Vigun06g040500.v1.2, Vigun07g054100.v1.2, Vigun09g120700.v1.2, Vigun10g020600.v1.2, Vigun10g027600.v1.2